Organism: Arabidopsis thaliana
Source: MapMan bin assignment (Mercator4 X4, Ensembl Plants 39)

GIP factor (2):
- GIP1
- GIP2 (mitotic-spindle organizing 1B-like protein (DUF3743))

CENH3 histone H3 variant (1):
HTR12

KNL2/Mis18 CENH3 recruitment factor (1):
- AT5G02520 (dentin sialophosphoprotein-like protein)

WYRD inner protein (1):
WYR

MapMan bin: Cell cycle > mitosis and meiosis > chromosome segregation > centromere assembly and maintenance
Identifier: 13.3.3.1
Parent bin: Cell cycle > mitosis and meiosis > chromosome segregation
Child terms with annotated genes: Cell cycle > mitosis and meiosis > chromosome segregation > centromere assembly and maintenance > GIP centromere maintenance factor (2); Cell cycle > mitosis and meiosis > chromosome segregation > centromere assembly and maintenance > CENH3 histone H3 variant (1); Cell cycle > mitosis and meiosis > chromosome segregation > centromere assembly and maintenance > KNL2/Mis18 CENH3 recruitment factor (1); Cell cycle > mitosis and meiosis > chromosome segregation > centromere assembly and maintenance > WYRD inner centromere protein (1)
